MapMan bin: Vesicle trafficking > post-Golgi trafficking > target membrane fusion > membrane fusion complexes > R-type SNARE longin components > SEC22-group component
Species: Brassica oleracea
Database: MapMan bin assignment (PLAZA 5.0)
Identifier: 22.3.5.1.5.3
Parent bin: Vesicle trafficking > post-Golgi trafficking > target membrane fusion > membrane fusion complexes > R-type SNARE longin components

Genes assigned to this bin (4):
BolC3t14239H, BolC5t29877H, BolC8t49131H, BolC8t52326H
